Secondary metabolism > terpenoids > mevalonate pathway > farnesyl diphosphate synthase
Chondrus crispus, MapMan bin assignment (Mercator4 X4, Ensembl Plants 39)

Identifier: 9.1.1.8
Parent bin: Secondary metabolism > terpenoids > mevalonate pathway

Genes assigned to this bin (1):
- CHC_T00002324001 (hypothetical protein)
